Pathway: Novobiocin biosynthesis - Corynebacterium freiburgense
KEGG pathway cfg00401
Organism: Corynebacterium freiburgense (Prokaryotes > Bacteria > Actinomycetota > Corynebacterium)
Genes are placed on KEGG's reference pathway by orthology. The organism may not use every step.
Class: Metabolism > Biosynthesis of other secondary metabolites

Reactions:
- L-Tyrosine <=> 3-(4-Hydroxyphenyl)pyruvate. L-Tyrosine + 2-Oxoglutarate <=> 3-(4-Hydroxyphenyl)pyruvate + L-Glutamate (R00734, EC 2.6.1.9). Catalysed by histidinol-phosphate aminotransferase: pat (CFREI_00460), hisC (CFREI_09095), cobD (CFREI_09800).
- Prephenate => 3-(4-Hydroxyphenyl)pyruvate. Prephenate + NAD+ <=> 3-(4-Hydroxyphenyl)pyruvate + CO2 + NADH + H+ (R01728, EC 1.3.1.12). Catalysed by prephenate dehydrogenase: CFREI_00490.
